Ubiquinone biosynthesis in Ptilorrhoa leucosticta

Class: Cofactor biosynthesis. Proteins placed by automatic annotation (unreviewed entries).

Member: 4-hydroxybenzoate polyprenyltransferase (EC 2.5.1.39). Genes: Ubiad1 (PTILEU_R13865, A0A7K8MGB3)
  all-trans-decaprenyl diphosphate + 4-hydroxybenzoate = 4-hydroxy-3-(all-trans-decaprenyl)benzoate + diphosphate [RHEA:44564]
  menadiol + (2E,6E,10E)-geranylgeranyl diphosphate = menaquinol-4 + diphosphate [RHEA:74083]
Other members. Genes: Coq8a (PTILEU_R13323, A0A7K8M4E0), Coq9 (PTILEU_R13751, A0A7K8MDZ4)
